3,4-dihydroxybenzoate biosynthesis in Asanoa ishikariensis

Class: Aromatic compound metabolism. Proteins placed by automatic annotation (unreviewed entries).

Sub-pathway: 3,4-dihydroxybenzoate from 3-dehydroquinate
Step 2 of 2: 3-dehydroshikimate dehydratase (EC 4.2.1.118). Genes: SAMN05421684_5151 (A0A1H3T4P4)
  3-dehydroshikimate = 3,4-dihydroxybenzoate + H2O [RHEA:24848]
